L-proline degradation into L-glutamate in Phyllobacterium endophyticum

Class: Amino-acid degradation. Proteins placed by automatic annotation (unreviewed entries).

Sub-pathway: L-glutamate from L-proline
Step 2 of 2: L-glutamate gamma-semialdehyde dehydrogenase (EC 1.2.1.88); proline dehydrogenase (EC 1.5.5.2). Genes: CU100_21410 (A0A2P7AQ05)
  L-glutamate 5-semialdehyde + NAD(+) + H2O = L-glutamate + NADH + 2 H(+) [RHEA:30235]
  L-proline + a quinone = (S)-1-pyrroline-5-carboxylate + a quinol + H(+) [RHEA:23784]
